Organism: Actinacidiphila yanglinensis. Proteins placed by automatic annotation (unreviewed entries).

Member: 5-amino-6-(D-ribitylamino)uracil--L-tyrosine 4-hydroxyphenyl transferase (EC 2.5.1.147); 7,8-didemethyl-8-hydroxy-5-deazariboflavin synthase (EC 4.3.1.32). Genes: SAMN05216223_110161 (A0A1H6CWZ1)
  5-amino-6-(D-ribitylamino)uracil + L-tyrosine + S-adenosyl-L-methionine = 5-amino-5-(4-hydroxybenzyl)-6-(D-ribitylimino)-5,6-dihydrouracil + 2-iminoacetate + 5'-deoxyadenosine + L-methionine + H(+) [RHEA:55200]
  5-amino-5-(4-hydroxybenzyl)-6-(D-ribitylimino)-5,6-dihydrouracil + S-adenosyl-L-methionine = 7,8-didemethyl-8-hydroxy-5-deazariboflavin + 5'-deoxyadenosine + L-methionine + NH4(+) + H(+) [RHEA:55204]

Pathway: coenzyme F0 biosynthesis (cofactor biosynthesis) in Actinacidiphila yanglinensis.
